Glycolysis in Mycobacterium leprae TN

Class: Carbohydrate degradation. Proteins placed by automatic annotation (unreviewed entries).

Sub-pathway: pyruvate from D-glyceraldehyde 3-phosphate
Step 5 of 5: pyruvate kinase (EC 2.7.1.40). Genes: pykA (ML1277, Q9CC49)
  pyruvate + ATP = phosphoenolpyruvate + ADP + H(+) [RHEA:18157]
